A KEGG organism pathway
Organism: Panacibacter ginsenosidivorans (Prokaryotes > Bacteria > Bacteroidota > Panacibacter)
Derived from the reference map by orthology, which does not show that the pathway is active here.

Reaction sequence 1 (genes listed for only part of it)
1) L-Glutamate => 4-Aminobutanoate. Reaction R00261. No gene is listed for this step.
2) 4-Aminobutanoate <=> Succinate semialdehyde. 4-Aminobutanoate + 2-Oxoglutarate <=> Succinate semialdehyde + L-Glutamate (R01648, EC 2.6.1.19). Catalysed by 4-aminobutyrate aminotransferase / (S)-3-amino-2-methylpropionate transaminase / 5-aminovalerate transaminase: FRZ67_01840, FRZ67_01860.
3) Succinate semialdehyde => Succinate. Succinate semialdehyde + NAD+ + H2O <=> Succinate + NADH + H+ (R00713, EC 1.2.1.16). Catalysed by succinate-semialdehyde dehydrogenase / glutarate-semialdehyde dehydrogenase: FRZ67_01835, FRZ67_01845. Alternatively: Succinate semialdehyde + NADP+ + H2O <=> Succinate + NADPH + H+ (R00714, EC 1.2.1.16, 1.2.1.79). Catalysed by succinate-semialdehyde dehydrogenase / glutarate-semialdehyde dehydrogenase: FRZ67_01835, FRZ67_01845.

Further reactions
  L-Glutamate <=> Ammonia + 2-Oxoglutarate. L-Glutamate + NAD+ + H2O <=> 2-Oxoglutarate + Ammonia + NADH + H+ (R00243, EC 1.4.1.3). Catalysed by glutamate dehydrogenase (NAD(P)+): FRZ67_03430.
  L-Glutamate <=> Ammonia + 2-Oxoglutarate. L-Glutamate + NADP+ + H2O <=> 2-Oxoglutarate + Ammonia + NADPH + H+ (R00248, EC 1.4.1.13, 1.4.1.3). Catalysed by glutamate dehydrogenase (NAD(P)+): FRZ67_03430; glutamate synthase (NADPH) large chain: gltB (FRZ67_07105); glutamate synthase (NADPH) small chain: FRZ67_07100.
  L-Glutamine + 2-Oxoglutarate => L-Glutamate. 2 L-Glutamate + NADP+ <=> L-Glutamine + 2-Oxoglutarate + NADPH + H+ (R00114, EC 1.4.1.13). Catalysed by glutamate synthase (NADPH) large chain: gltB; glutamate synthase (NADPH) small chain: FRZ67_07100.
  L-Glutamate => L-Glutamine. ATP + L-Glutamate + Ammonia <=> ADP + Orthophosphate + L-Glutamine (R00253, EC 6.3.1.2). Catalysed by glutamine synthetase: FRZ67_00780, FRZ67_13555, FRZ67_13560.
  L-Glutamine => Ammonia + L-Glutamate. L-Glutamine + H2O <=> L-Glutamate + Ammonia (R00256, EC 3.5.1.2, 6.3.5.5). Catalysed by carbamoyl-phosphate synthase large subunit: carB (FRZ67_14530); carbamoyl-phosphate synthase small subunit: carA (FRZ67_07745); phosphoribosylformylglycinamidine synthase subunit PurQ / glutaminase: purQ (FRZ67_00400).
  L-Glutamine => Carbamoyl phosphate. 2 ATP + L-Glutamine + HCO3- + H2O <=> 2 ADP + Orthophosphate + L-Glutamate + Carbamoyl phosphate (R00575, EC 6.3.5.5). Catalysed by carbamoyl-phosphate synthase large subunit: carB; carbamoyl-phosphate synthase small subunit: carA.
  2-Oxoglutaramate => 2-Oxoglutarate. 2-Oxoglutaramate + H2O <=> 2-Oxoglutarate + Ammonia (R00269, EC 3.5.1.3). Catalysed by omega-amidase: FRZ67_10555.
  L-Glutamine => D-Glucosamine 6-phosphate. L-Glutamine + D-Fructose 6-phosphate <=> L-Glutamate + D-Glucosamine 6-phosphate (R00768, EC 2.6.1.16). Catalysed by glutamine---fructose-6-phosphate transaminase (isomerizing): glmS (FRZ67_21155).
  L-Glutamine => 5-Phosphoribosylamine. 5-Phosphoribosylamine + Diphosphate + L-Glutamate <=> L-Glutamine + 5-Phospho-alpha-D-ribose 1-diphosphate + H2O (R01072, EC 2.4.2.14). Catalysed by amidophosphoribosyltransferase: FRZ67_09325.
  (S)-1-Pyrroline-5-carboxylate <=> L-Glutamate. (S)-1-Pyrroline-5-carboxylate + NAD+ + 2 H2O <=> L-Glutamate + NADH + H+ (R00707, EC 1.2.1.88). Catalysed by 1-pyrroline-5-carboxylate dehydrogenase: pruA (FRZ67_16425).
  (S)-1-Pyrroline-5-carboxylate <=> L-Glutamate. (S)-1-Pyrroline-5-carboxylate + NADP+ + 2 H2O <=> L-Glutamate + NADPH + H+ (R00708, EC 1.2.1.88). Catalysed by 1-pyrroline-5-carboxylate dehydrogenase: pruA.
  Pyruvate => L-Alanine. L-Alanine + NAD+ + H2O <=> Pyruvate + Ammonia + NADH + H+ (R00396, EC 1.4.1.1). Catalysed by alanine dehydrogenase: FRZ67_06285.
  2-Oxosuccinamate => Oxaloacetate. 2-Oxosuccinamate + H2O <=> Oxaloacetate + Ammonia (R00348, EC 3.5.1.3). Catalysed by omega-amidase: FRZ67_10555.
  L-Aspartate <=> Oxaloacetate. L-Aspartate + 2-Oxoglutarate <=> Oxaloacetate + L-Glutamate (R00355, EC 2.6.1.1). Catalysed by aspartate aminotransferase: FRZ67_02980, FRZ67_20250.
  L-Aspartate => Oxaloacetate. L-Aspartate + H2O + Oxygen <=> Oxaloacetate + Ammonia + Hydrogen peroxide (R00357, EC 1.4.3.16). Catalysed by L-aspartate oxidase: nadB (FRZ67_09835).
  L-Asparagine => L-Aspartate. L-Asparagine + H2O <=> L-Aspartate + Ammonia (R00485, EC 3.5.1.1). Catalysed by L-asparaginase: FRZ67_12525; L-asparaginase / beta-aspartyl-peptidase: FRZ67_02455, FRZ67_17650.
  L-Aspartate <=> D-Aspartate (R00491, EC 5.1.1.13). Catalysed by aspartate racemase: FRZ67_06265.
  L-Aspartate <=> L-Asparagine. ATP + L-Aspartate + L-Glutamine + H2O <=> AMP + Diphosphate + L-Asparagine + L-Glutamate (R00578, EC 6.3.5.4). Catalysed by asparagine synthase (glutamine-hydrolysing): asnB (FRZ67_17900), asnB (FRZ67_11800).
  L-Aspartate => N6-(1,2-Dicarboxyethyl)-AMP. GTP + IMP + L-Aspartate <=> GDP + Orthophosphate + N6-(1,2-Dicarboxyethyl)-AMP (R01135, EC 6.3.4.4). Catalysed by adenylosuccinate synthase: FRZ67_15300.
  N6-(1,2-Dicarboxyethyl)-AMP => Fumarate. N6-(1,2-Dicarboxyethyl)-AMP <=> Fumarate + AMP (R01083, EC 4.3.2.2). Catalysed by adenylosuccinate lyase: purB (FRZ67_22470).
  L-Aspartate => N-Carbamoyl-L-aspartate. Carbamoyl phosphate + L-Aspartate <=> Orthophosphate + N-Carbamoyl-L-aspartate (R01397, EC 2.1.3.2). Catalysed by aspartate carbamoyltransferase catalytic subunit: FRZ67_06465.
  L-Aspartate => N-(L-Arginino)succinate. ATP + L-Citrulline + L-Aspartate <=> AMP + Diphosphate + N-(L-Arginino)succinate (R01954, EC 6.3.4.5). Catalysed by argininosuccinate synthase: argG (FRZ67_13525).
  N-(L-Arginino)succinate => Fumarate. N-(L-Arginino)succinate <=> Fumarate + L-Arginine (R01086, EC 4.3.2.1). Catalysed by argininosuccinate lyase: argH (FRZ67_13490).

The pathway described above: Alanine, aspartate and glutamate metabolism - Panacibacter ginsenosidivorans
KEGG pathway pgin00250
Class: Metabolism > Amino acid metabolism
